L-phenylalanine degradation in Orycteropus afer afer

Class: Amino-acid degradation. Proteins placed by automatic annotation (unreviewed entries).

Sub-pathway: acetoacetate and fumarate from L-phenylalanine
Step 1 of 6: phenylalanine 4-monooxygenase (EC 1.14.16.1). Genes: PAH (A0A8B7ASE8)
  (6R)-L-erythro-5,6,7,8-tetrahydrobiopterin + L-phenylalanine + O2 = (4aS,6R)-4a-hydroxy-L-erythro-5,6,7,8-tetrahydrobiopterin + L-tyrosine [RHEA:20273]
Step 2 of 6: tyrosine transaminase (EC 2.6.1.5); aromatic-amino-acid transaminase (EC 2.6.1.57). Genes: TAT (A0A8B6ZS30)
  L-tyrosine + 2-oxoglutarate = 3-(4-hydroxyphenyl)pyruvate + L-glutamate [RHEA:15093]
Step 4 of 6: homogentisate 1,2-dioxygenase (EC 1.13.11.5). Genes: HGD (A0A8B7A7H7)
  homogentisate + O2 = 4-maleylacetoacetate + H(+) [RHEA:15449]
Step 5 of 6: maleylacetoacetate isomerase (EC 5.2.1.2); glutathione transferase (EC 2.5.1.18). Genes: GSTZ1 (A0A8B6ZWN3)
  4-maleylacetoacetate = 4-fumarylacetoacetate [RHEA:14817]
  RX + glutathione = an S-substituted glutathione + a halide anion + H(+) [RHEA:16437]
Step 6 of 6: fumarylacetoacetase (EC 3.7.1.2). Genes: FAH (A0A8B7AQM5)
  4-fumarylacetoacetate + H2O = acetoacetate + fumarate + H(+) [RHEA:10244]
